Corynebacterium-Pseudopelargi (paromita98/RECONSTRUCTION-OF-GENOME-SCALE-METABOLIC-MODEL): L-carnitine degradation III
Organism: Corynebacterium pseudopelargi
3 reactions and 7 genes.

1. oxaloacetate carboxy-lyase (pyruvate-forming) (rxn00162_c0), EC 4.1.1.112, 4.1.1.3, 7.2.4.2
   H+ + Oxaloacetate => CO2 + Pyruvate  (cytosol)
   Genes: NZ_CP033898_1_1766425_1764956 or NZ_CP033898_1_1857706_1854335

2. Acetaldehyde:NADP+ oxidoreductase (rxn00507_c0), EC 1.2.1.5
   H2O + NADP + Acetaldehyde => 2 H+ + NADPH + Acetate  (cytosol)
   Genes: NZ_CP033898_1_149872_148388 or NZ_CP033898_1_1668525_1667101 or NZ_CP033898_1_1733882_1732407 or NZ_CP033898_1_1740714_1742144

3. 6-Oxohexanoate:NADP oxidoreductase (rxn03455_c0), EC 1.2.1.63
   H2O + NADP + 6-Oxohexanoate <=> 2 H+ + NADPH + Adipate  (cytosol)
   Genes: NZ_CP033898_1_149872_148388 or NZ_CP033898_1_1668525_1667101 or NZ_CP033898_1_1733882_1732407 or NZ_CP033898_1_1740693_1742147

Genes: NZ_CP033898_1_1766425_1764956, NZ_CP033898_1_1857706_1854335, NZ_CP033898_1_149872_148388, NZ_CP033898_1_1668525_1667101, NZ_CP033898_1_1733882_1732407, NZ_CP033898_1_1740714_1742144, NZ_CP033898_1_1740693_1742147